A KEGG organism pathway
Organism: Vagococcus intermedius (Prokaryotes > Bacteria > Bacilli > Vagococcus)
Derived from the reference map by orthology, which does not show that the pathway is active here.

Reaction sequence 1:
1) Acetyl-[acyl-carrier protein] + Malonyl-[acyl-carrier protein] => Acetoacetyl-[acp]. Acetyl-[acyl-carrier protein] + Malonyl-[acyl-carrier protein] <=> Acetoacetyl-[acp] + CO2 + Acyl-carrier protein (R04355, EC 2.3.1.179). Catalysed by 3-oxoacyl-[acyl-carrier-protein] synthase II: fabF (OL234_07465).
2) Acetoacetyl-[acp] <=> (3R)-3-Hydroxybutanoyl-[acyl-carrier protein]. (3R)-3-Hydroxybutanoyl-[acyl-carrier protein] + NADP+ <=> Acetoacetyl-[acp] + NADPH + H+ (R04533, EC 1.1.1.100). Catalysed by 3-oxoacyl-[acyl-carrier protein] reductase: fabG (OL234_07470), OL234_09250.
3) (3R)-3-Hydroxybutanoyl-[acyl-carrier protein] <=> But-2-enoyl-[acyl-carrier protein]. (3R)-3-Hydroxybutanoyl-[acyl-carrier protein] <=> But-2-enoyl-[acyl-carrier protein] + H2O (R04428, EC 4.2.1.59). Catalysed by 3-hydroxyacyl-[acyl-carrier-protein] dehydratase: fabZ (OL234_07455).
4) But-2-enoyl-[acyl-carrier protein] <=> Butyryl-[acp]. Butyryl-[acp] + NAD+ <=> But-2-enoyl-[acyl-carrier protein] + NADH + H+ (R04429, EC 1.3.1.9). Catalysed by enoyl-[acyl-carrier protein] reductase II: fabK (OL234_07480).
5) Butyryl-[acp] + Malonyl-[acyl-carrier protein] => 3-Oxohexanoyl-[acp]. Butyryl-[acp] + Malonyl-[acyl-carrier protein] <=> 3-Oxohexanoyl-[acp] + CO2 + Acyl-carrier protein (R04952, EC 2.3.1.179). Catalysed by 3-oxoacyl-[acyl-carrier-protein] synthase II: fabF.
6) 3-Oxohexanoyl-[acp] <=> (3R)-3-Hydroxyhexanoyl-[acyl-carrier protein]. (3R)-3-Hydroxyhexanoyl-[acyl-carrier protein] + NADP+ <=> 3-Oxohexanoyl-[acp] + NADPH + H+ (R04953, EC 1.1.1.100). Catalysed by 3-oxoacyl-[acyl-carrier protein] reductase: fabG, OL234_09250.
7) (3R)-3-Hydroxyhexanoyl-[acyl-carrier protein] <=> trans-Hex-2-enoyl-[acp]. (3R)-3-Hydroxyhexanoyl-[acyl-carrier protein] <=> trans-Hex-2-enoyl-[acp] + H2O (R04954, EC 4.2.1.59). Catalysed by 3-hydroxyacyl-[acyl-carrier-protein] dehydratase: fabZ.
8) trans-Hex-2-enoyl-[acp] <=> Hexanoyl-[acp]. Hexanoyl-[acp] + NAD+ <=> trans-Hex-2-enoyl-[acp] + NADH + H+ (R04955, EC 1.3.1.9). Catalysed by enoyl-[acyl-carrier protein] reductase II: fabK.
9) Hexanoyl-[acp] + Malonyl-[acyl-carrier protein] => 3-Oxooctanoyl-[acp]. Hexanoyl-[acp] + Malonyl-[acyl-carrier protein] <=> 3-Oxooctanoyl-[acp] + CO2 + Acyl-carrier protein (R04957, EC 2.3.1.179). Catalysed by 3-oxoacyl-[acyl-carrier-protein] synthase II: fabF.
10) 3-Oxooctanoyl-[acp] <=> (3R)-3-Hydroxyoctanoyl-[acyl-carrier protein]. (3R)-3-Hydroxyoctanoyl-[acyl-carrier protein] + NADP+ <=> 3-Oxooctanoyl-[acp] + NADPH + H+ (R04536, EC 1.1.1.100). Catalysed by 3-oxoacyl-[acyl-carrier protein] reductase: fabG, OL234_09250.
11) (3R)-3-Hydroxyoctanoyl-[acyl-carrier protein] <=> trans-Oct-2-enoyl-[acp]. (3R)-3-Hydroxyoctanoyl-[acyl-carrier protein] <=> trans-Oct-2-enoyl-[acp] + H2O (R04537, EC 4.2.1.59). Catalysed by 3-hydroxyacyl-[acyl-carrier-protein] dehydratase: fabZ.
12) trans-Oct-2-enoyl-[acp] <=> Octanoyl-[acp]. Octanoyl-[acp] + NAD+ <=> trans-Oct-2-enoyl-[acp] + NADH + H+ (R04958, EC 1.3.1.9). Catalysed by enoyl-[acyl-carrier protein] reductase II: fabK.
13) Octanoyl-[acp] + Malonyl-[acyl-carrier protein] => 3-Oxodecanoyl-[acp]. Octanoyl-[acp] + Malonyl-[acyl-carrier protein] <=> 3-Oxodecanoyl-[acp] + CO2 + Acyl-carrier protein (R04960, EC 2.3.1.179). Catalysed by 3-oxoacyl-[acyl-carrier-protein] synthase II: fabF.
14) 3-Oxodecanoyl-[acp] <=> (3R)-3-Hydroxydecanoyl-[acyl-carrier protein]. (3R)-3-Hydroxydecanoyl-[acyl-carrier protein] + NADP+ <=> 3-Oxodecanoyl-[acp] + NADPH (R04534, EC 1.1.1.100). Catalysed by 3-oxoacyl-[acyl-carrier protein] reductase: fabG, OL234_09250.
15) (3R)-3-Hydroxydecanoyl-[acyl-carrier protein] <=> trans-Dec-2-enoyl-[acp]. (3R)-3-Hydroxydecanoyl-[acyl-carrier protein] <=> trans-Dec-2-enoyl-[acp] + H2O (R04535, EC 4.2.1.59). Catalysed by 3-hydroxyacyl-[acyl-carrier-protein] dehydratase: fabZ.
16) trans-Dec-2-enoyl-[acp] <=> Decanoyl-[acp]. Decanoyl-[acp] + NAD+ <=> trans-Dec-2-enoyl-[acp] + NADH + H+ (R04961, EC 1.3.1.9). Catalysed by enoyl-[acyl-carrier protein] reductase II: fabK.
17) Decanoyl-[acp] + Malonyl-[acyl-carrier protein] => 3-Oxododecanoyl-[acp]. Decanoyl-[acp] + Malonyl-[acyl-carrier protein] <=> 3-Oxododecanoyl-[acp] + CO2 + Acyl-carrier protein (R04963, EC 2.3.1.179). Catalysed by 3-oxoacyl-[acyl-carrier-protein] synthase II: fabF.
18) 3-Oxododecanoyl-[acp] <=> (3R)-3-Hydroxydodecanoyl-[acyl-carrier protein]. (3R)-3-Hydroxydodecanoyl-[acyl-carrier protein] + NADP+ <=> 3-Oxododecanoyl-[acp] + NADPH + H+ (R04964, EC 1.1.1.100). Catalysed by 3-oxoacyl-[acyl-carrier protein] reductase: fabG, OL234_09250.
19) (3R)-3-Hydroxydodecanoyl-[acyl-carrier protein] <=> trans-Dodec-2-enoyl-[acp]. (3R)-3-Hydroxydodecanoyl-[acyl-carrier protein] <=> trans-Dodec-2-enoyl-[acp] + H2O (R04965, EC 4.2.1.59). Catalysed by 3-hydroxyacyl-[acyl-carrier-protein] dehydratase: fabZ.
20) trans-Dodec-2-enoyl-[acp] <=> Dodecanoyl-[acyl-carrier protein]. Dodecanoyl-[acyl-carrier protein] + NAD+ <=> trans-Dodec-2-enoyl-[acp] + NADH + H+ (R04724, EC 1.3.1.9). Catalysed by enoyl-[acyl-carrier protein] reductase II: fabK.
21) Dodecanoyl-[acyl-carrier protein] + Malonyl-[acyl-carrier protein] => 3-Oxotetradecanoyl-[acp]. Dodecanoyl-[acyl-carrier protein] + Malonyl-[acyl-carrier protein] <=> 3-Oxotetradecanoyl-[acp] + CO2 + Acyl-carrier protein (R04726, EC 2.3.1.179). Catalysed by 3-oxoacyl-[acyl-carrier-protein] synthase II: fabF.
22) 3-Oxotetradecanoyl-[acp] <=> (3R)-3-Hydroxytetradecanoyl-[acyl-carrier protein]. (3R)-3-Hydroxytetradecanoyl-[acyl-carrier protein] + NADP+ <=> 3-Oxotetradecanoyl-[acp] + NADPH + H+ (R04566, EC 1.1.1.100). Catalysed by 3-oxoacyl-[acyl-carrier protein] reductase: fabG, OL234_09250.
23) (3R)-3-Hydroxytetradecanoyl-[acyl-carrier protein] <=> trans-Tetradec-2-enoyl-[acp]. (3R)-3-Hydroxytetradecanoyl-[acyl-carrier protein] <=> trans-Tetradec-2-enoyl-[acp] + H2O (R04568, EC 4.2.1.59). Catalysed by 3-hydroxyacyl-[acyl-carrier-protein] dehydratase: fabZ.
24) trans-Tetradec-2-enoyl-[acp] <=> Tetradecanoyl-[acp]. Tetradecanoyl-[acp] + NAD+ <=> trans-Tetradec-2-enoyl-[acp] + NADH + H+ (R04966, EC 1.3.1.9). Catalysed by enoyl-[acyl-carrier protein] reductase II: fabK.
25) Tetradecanoyl-[acp] + Malonyl-[acyl-carrier protein] => 3-Oxohexadecanoyl-[acp]. Tetradecanoyl-[acp] + Malonyl-[acyl-carrier protein] <=> 3-Oxohexadecanoyl-[acp] + CO2 + Acyl-carrier protein (R04968, EC 2.3.1.179). Catalysed by 3-oxoacyl-[acyl-carrier-protein] synthase II: fabF.
26) 3-Oxohexadecanoyl-[acp] <=> (3R)-3-Hydroxypalmitoyl-[acyl-carrier protein]. (3R)-3-Hydroxypalmitoyl-[acyl-carrier protein] + NADP+ <=> 3-Oxohexadecanoyl-[acp] + NADPH + H+ (R04543, EC 1.1.1.100). Catalysed by 3-oxoacyl-[acyl-carrier protein] reductase: fabG, OL234_09250.
27) (3R)-3-Hydroxypalmitoyl-[acyl-carrier protein] <=> trans-Hexadec-2-enoyl-[acp]. (3R)-3-Hydroxypalmitoyl-[acyl-carrier protein] <=> trans-Hexadec-2-enoyl-[acp] + H2O (R04544, EC 4.2.1.59). Catalysed by 3-hydroxyacyl-[acyl-carrier-protein] dehydratase: fabZ.
28) trans-Hexadec-2-enoyl-[acp] <=> Hexadecanoyl-[acp]. Hexadecanoyl-[acp] + NAD+ <=> trans-Hexadec-2-enoyl-[acp] + NADH + H+ (R04969, EC 1.3.1.9). Catalysed by enoyl-[acyl-carrier protein] reductase II: fabK.

Reaction sequence 2 (genes listed for only part of it):
1) Acetyl-CoA <=> Malonyl-CoA. ATP + Acetyl-CoA + HCO3- <=> ADP + Orthophosphate + Malonyl-CoA (R00742, EC 6.4.1.2). Catalysed by acetyl-CoA carboxylase, biotin carboxylase subunit: OL234_07450; acetyl-CoA carboxylase carboxyl transferase subunit alpha: OL234_07440; acetyl-CoA carboxylase carboxyl transferase subunit beta: accD (OL234_07445); acetyl-CoA carboxylase biotin carboxyl carrier protein: accB (OL234_07460).
2) Malonyl-CoA => Malonyl-[acyl-carrier protein]. Malonyl-CoA + Acyl-carrier protein <=> CoA + Malonyl-[acyl-carrier protein] (R01626, EC 2.3.1.39). Catalysed by [acyl-carrier-protein] S-malonyltransferase: fabD (OL234_07475).
3) From the substrate of step 1: Acetyl-CoA => Acetyl-[acyl-carrier protein]. Reaction R01624. No gene is listed for this step.
4) Acetyl-[acyl-carrier protein] + Malonyl-[acyl-carrier protein] => Acetoacetyl-[acp]. Reaction R04355 (fabF), as in step 1 of reaction sequence 1.
* Alternative to steps 3-4: Acetyl-CoA + Malonyl-[acyl-carrier protein] => Acetoacetyl-[acp]. Acetyl-CoA + Malonyl-[acyl-carrier protein] <=> Acetoacetyl-[acp] + CoA + CO2 (R10707, EC 2.3.1.180). Catalysed by 3-oxoacyl-[acyl-carrier-protein] synthase III: OL234_07490.

Further reactions:
* Acyl-[acyl-carrier protein] + Malonyl-[acyl-carrier protein] => 3-Oxoacyl-[acyl-carrier protein]. Acyl-[acyl-carrier protein] + Malonyl-[acyl-carrier protein] <=> 3-Oxoacyl-[acyl-carrier protein] + CO2 + Acyl-carrier protein (R02768, EC 2.3.1.179). Catalysed by 3-oxoacyl-[acyl-carrier-protein] synthase II: fabF.
* 3-Oxoacyl-[acyl-carrier protein] <=> (3R)-3-Hydroxyacyl-[acyl-carrier protein]. (3R)-3-Hydroxyacyl-[acyl-carrier protein] + NADP+ <=> 3-Oxoacyl-[acyl-carrier protein] + NADPH + H+ (R02767, EC 1.1.1.100). Catalysed by 3-oxoacyl-[acyl-carrier protein] reductase: fabG, OL234_09250.
* (3R)-3-Hydroxyacyl-[acyl-carrier protein] <=> trans-2,3-Dehydroacyl-[acyl-carrier protein]. (3R)-3-Hydroxyacyl-[acyl-carrier protein] <=> trans-2,3-Dehydroacyl-[acyl-carrier protein] + H2O (R10208, EC 4.2.1.59). Catalysed by 3-hydroxyacyl-[acyl-carrier-protein] dehydratase: fabZ.
* trans-2,3-Dehydroacyl-[acyl-carrier protein] <=> Acyl-[acyl-carrier protein]. Acyl-[acyl-carrier protein] + NAD+ <=> trans-2,3-Dehydroacyl-[acyl-carrier protein] + NADH + H+ (R01403, EC 1.3.1.9). Catalysed by enoyl-[acyl-carrier protein] reductase II: fabK.
* Hexadecanoyl-[acp] + Malonyl-[acyl-carrier protein] => 3-Oxostearoyl-[acp]. Hexadecanoyl-[acp] + Malonyl-[acyl-carrier protein] <=> 3-Oxostearoyl-[acp] + Acyl-carrier protein + CO2 (R07762, EC 2.3.1.179). Catalysed by 3-oxoacyl-[acyl-carrier-protein] synthase II: fabF.
* 3-Oxostearoyl-[acp] <=> (3R)-3-Hydroxyoctadecanoyl-[acyl-carrier protein]. 3-Oxostearoyl-[acp] + NADPH + H+ <=> (3R)-3-Hydroxyoctadecanoyl-[acyl-carrier protein] + NADP+ (R07763, EC 1.1.1.100). Catalysed by 3-oxoacyl-[acyl-carrier protein] reductase: fabG, OL234_09250.
* (3R)-3-Hydroxyoctadecanoyl-[acyl-carrier protein] <=> (2E)-Octadecenoyl-[acp]. (3R)-3-Hydroxyoctadecanoyl-[acyl-carrier protein] <=> (2E)-Octadecenoyl-[acp] + H2O (R07764, EC 2.3.1.-, 4.2.1.-). Catalysed by 3-hydroxyacyl-[acyl-carrier-protein] dehydratase: fabZ.
* (2E)-Octadecenoyl-[acp] <=> Octadecanoyl-[acyl-carrier protein]. (2E)-Octadecenoyl-[acp] + NADH + H+ <=> Octadecanoyl-[acyl-carrier protein] + NAD+ (R07765, EC 1.3.1.9). Catalysed by enoyl-[acyl-carrier protein] reductase II: fabK.

Other genes on the map:
* OL234_07485: acyl carrier protein [K02078]
* acpP (OL234_09380): acyl carrier protein [K02078]

Name of this pathway: Fatty acid biosynthesis - Vagococcus intermedius
KEGG pathway vie00061
Class: Metabolism > Lipid metabolism

Modules complete in this genome:
* Fatty acid biosynthesis, initiation (M00082)
* Fatty acid biosynthesis, elongation (M00083)
